Pyrimidine biosynthesis in Caldivirga maquilingensis IC-167

Genome GCF_000018305.1 (Crenarchaeota); 8 of 10 orthologous groups present.

- PyrB, Asparta (COG0540; Hte carbamoyltransferase, catalytic subunit): CMAQ_RS08635 (WP_012186723.1, 306 aa)
- AllB, Dihydroorotase (COG0044; EC 3.5.2.3): CMAQ_RS04005 (WP_012185838.1, 407 aa)
- PyrD, Dihydroorotate dehydrogenase (COG0167; EC 1.3.5.2): CMAQ_RS02875 (WP_012185627.1, 322 aa)
- PyrE, Orotate phosphoribosyltransferase (COG0461; EC 2.4.2.10): CMAQ_RS02880 (WP_012185628.1, 181 aa)
- PyrF, Orotidine-5'-phosphate decarboxylase (COG0284; EC 4.1.1.23): CMAQ_RS03840 (WP_012185808.1, 219 aa)
- PyrH, Uridylate kinase (COG0528; EC 2.7.4.22): CMAQ_RS03200 (WP_012185690.1, 226 aa)
- Ndk, Nucleoside diphosphate kinase (COG0105; EC 2.7.4.6): CMAQ_RS02195 (WP_048062617.1, 184 aa)
- PyrG, CTP synthase (UTP-ammonia lyase) (COG0504; EC 6.3.4.2): CMAQ_RS01700 (WP_012185399.1, 542 aa)
Not found in this genome: PyrC (COG0418), Adk (COG0563)
